Protein modification > phosphorylation > protein kinase (BUD32)
Lotus japonicus, MapMan bin assignment (PLAZA 5.0)

Identifier: 18.4.9
Parent bin: Protein modification > phosphorylation

Genes assigned to this bin (3):
- Lj2g0018175
- Lj3g0010058
- Lj6g0011383
